RNA processing > RNA surveillance > mRNA deadenylation-dependent decay
Salvia bowleyana, MapMan bin assignment (PLAZA 5.0)

Identifier: 16.4.2
Parent bin: RNA processing > RNA surveillance
Child terms with annotated genes: RNA processing > RNA surveillance > mRNA deadenylation-dependent decay > mRNA deadenylation (8); RNA processing > RNA surveillance > mRNA deadenylation-dependent decay > mRNA decapping complex (4); RNA processing > RNA surveillance > mRNA deadenylation-dependent decay > exoribonuclease (XRN4) (1); RNA processing > RNA surveillance > mRNA deadenylation-dependent decay > XRN4-exoribonuclease cofactor (LARP1) (2); RNA processing > RNA surveillance > mRNA deadenylation-dependent decay > mRNA decay factor (PAT1) (2); RNA processing > RNA surveillance > mRNA deadenylation-dependent decay > mRNA helicase (DHH1/DDX6) (1); RNA processing > RNA surveillance > mRNA deadenylation-dependent decay > exoribonuclease (SOV) (1)

RNA processing > RNA surveillance > mRNA deadenylation-dependent decay > mRNA deadenylation (8):
- SalBow3G2643
- SalBow3G0541
- SalBow5G2000
- SalBow4G1260
- SalBow6G1483
- SalBow3G2001
- SalBow3G3367
- SalBow6G4755

RNA processing > RNA surveillance > mRNA deadenylation-dependent decay > mRNA decapping complex (4):
- SalBow8G1221
- SalBow3G2401
- SalBow3G1847
- SalBow8G5543

RNA processing > RNA surveillance > mRNA deadenylation-dependent decay > exoribonuclease (XRN4) (1):
SalBow4G0538

RNA processing > RNA surveillance > mRNA deadenylation-dependent decay > XRN4-exoribonuclease cofactor (LARP1) (2):
- SalBow3G3618
- SalBow6G5099

RNA processing > RNA surveillance > mRNA deadenylation-dependent decay > mRNA decay factor (PAT1) (2):
- SalBow7G2521
- SalBow8G3399

RNA processing > RNA surveillance > mRNA deadenylation-dependent decay > mRNA helicase (DHH1/DDX6) (1):
- SalBow3G3116

RNA processing > RNA surveillance > mRNA deadenylation-dependent decay > exoribonuclease (SOV) (1):
- SalBow6G6346
